Organism: Kluyvera genomosp. 2. Proteins placed by automatic annotation (unreviewed entries).

Member: chorismate lyase (EC 4.1.3.40). Genes: ubiC (C8256_16475, A0A2T2XZS3)
  chorismate = 4-hydroxybenzoate + pyruvate [RHEA:16505]
Member: 4-hydroxybenzoate polyprenyltransferase (EC 2.5.1.39). Genes: ubiA (C8256_16470, A0A2T2XZQ2)
  all-trans-octaprenyl diphosphate + 4-hydroxybenzoate = 4-hydroxy-3-(all-trans-octaprenyl)benzoate + diphosphate [RHEA:27782]
Member: 2-methoxy-6-polyprenyl-1,4-benzoquinol methylase (EC 2.1.1.201); demethylmenaquinone methyltransferase (EC 2.1.1.163). Genes: ubiE (C8256_20250, A0A2T2XXR1)
  a 2-methoxy-6-(all-trans-polyprenyl)benzene-1,4-diol + S-adenosyl-L-methionine = a 5-methoxy-2-methyl-3-(all-trans-polyprenyl)benzene-1,4-diol + S-adenosyl-L-homocysteine + H(+) [RHEA:28286]
  a 2-demethylmenaquinol + S-adenosyl-L-methionine = a menaquinol + S-adenosyl-L-homocysteine + H(+) [RHEA:42640]
Member: 4-hydroxy-3-polyprenylbenzoate decarboxylase (EC 4.1.1.98). Genes: ubiD (C8256_20290, A0A2T2XXM6)
  a 4-hydroxy-3-(all-trans-polyprenyl)benzoate + H(+) = a 2-(all-trans-polyprenyl)phenol + CO2 [RHEA:41680]
Member: 3-demethylubiquinol 3-O-methyltransferase (EC 2.1.1.64); 2-polyprenyl-6-hydroxyphenol methylase (EC 2.1.1.222). Genes: ubiG (C8256_01870, A0A2T2Y894)
  a 3-demethylubiquinol + S-adenosyl-L-methionine = a ubiquinol + S-adenosyl-L-homocysteine + H(+) [RHEA:44380]
  a 3-(all-trans-polyprenyl)benzene-1,2-diol + S-adenosyl-L-methionine = a 2-methoxy-6-(all-trans-polyprenyl)phenol + S-adenosyl-L-homocysteine + H(+) [RHEA:31411]
Other members. Genes: ubiB (C8256_20260, A0A2T2XXL7), ubiJ (C8256_20255, A0A2T2XXS6), ubiK (C8256_19475, A0A2T2XXX7), ubiT (C8256_12370, A0A2T2Y1P6), ubiV (C8256_12380, A0A2T2Y1Q5), ubiU (C8256_12375, A0A2T2Y1R1), C8256_08400 (A0A2T2Y3N9), C8256_08405 (A0A2T2Y3V5), C8256_03765 (A0A2T2Y795)

Pathway: ubiquinone biosynthesis (cofactor biosynthesis) in Kluyvera genomosp. 2.
